Organism: Ligilactobacillus salivarius UCC118. Proteins placed by automatic annotation (unreviewed entries).

Sub-pathway: XMP from IMP
Step 1 of 1: IMP dehydrogenase (EC 1.1.1.205). Genes: guaB (LSL_1452, Q1WS73)
  IMP + NAD(+) + H2O = XMP + NADH + H(+) [RHEA:11708]

Pathway: XMP biosynthesis via de novo pathway (purine metabolism) in Ligilactobacillus salivarius UCC118.
